Organism: Nannospalax galili. Proteins placed by automatic annotation (unreviewed entries).

Sub-pathway: nicotinamide D-ribonucleotide from 5-phospho-alpha-D-ribose 1-diphosphate and nicotinamide
Step 1 of 1: nicotinamide phosphoribosyltransferase (EC 2.4.2.12). Genes: Nampt (A0A8C6QHD9)
  beta-nicotinamide D-ribonucleotide + diphosphate = 5-phospho-alpha-D-ribose 1-diphosphate + nicotinamide + H(+) [RHEA:16149]

Sub-pathway: nicotinate D-ribonucleotide from nicotinate
Step 1 of 1: nicotinate phosphoribosyltransferase (EC 6.3.4.21). Genes: Naprt (A0A8C6S3D2)
  5-phospho-alpha-D-ribose 1-diphosphate + nicotinate + ATP + H2O = nicotinate beta-D-ribonucleotide + ADP + phosphate + diphosphate [RHEA:36163]

Sub-pathway: quinolinate from L-kynurenine
Step 1 of 3: kynurenine 3-monooxygenase (EC 1.14.13.9). Genes: Kmo (A0A8C6RF39)
  L-kynurenine + NADPH + O2 + H(+) = 3-hydroxy-L-kynurenine + NADP(+) + H2O [RHEA:20545]
Step 2 of 3: kynureninase (EC 3.7.1.3). Genes: KYNU (A0A8C6W7S2)
  L-kynurenine + H2O = anthranilate + L-alanine + H(+) [RHEA:16813]
  3-hydroxy-L-kynurenine + H2O = 3-hydroxyanthranilate + L-alanine + H(+) [RHEA:25143]
Step 2 of 3: kynureninase (EC 3.7.1.3). Genes: KYNU (A0A8C6R7A4)
  3-hydroxy-L-kynurenine + H2O = 3-hydroxyanthranilate + L-alanine + H(+) [RHEA:25143]
  L-kynurenine + H2O = anthranilate + L-alanine + H(+) [RHEA:16813]
Step 3 of 3: 3-hydroxyanthranilate 3,4-dioxygenase (EC 1.13.11.6). Genes: Haao (A0A8C6S0C8)
  3-hydroxyanthranilate + O2 = (2Z,4Z)-2-amino-3-carboxymuconate 6-semialdehyde [RHEA:17953]

Sub-pathway: nicotinate D-ribonucleotide from quinolinate
Step 1 of 1: nicotinate-nucleotide diphosphorylase (carboxylating) (EC 2.4.2.19). Genes: Qprt (A0A8C6RXT5)
  nicotinate beta-D-ribonucleotide + CO2 + diphosphate = quinolinate + 5-phospho-alpha-D-ribose 1-diphosphate + 2 H(+) [RHEA:12733]

Sub-pathway: deamido-NAD(+) from nicotinate D-ribonucleotide
Step 1 of 1: nicotinate-nucleotide adenylyltransferase (EC 2.7.7.18); nicotinamide-nucleotide adenylyltransferase (EC 2.7.7.1). Genes: Nmnat1 (A0A8C6QEB4), Nmnat2 (A0A8C6RQ51)
  nicotinate beta-D-ribonucleotide + ATP + H(+) = deamido-NAD(+) + diphosphate [RHEA:22860]
  beta-nicotinamide D-ribonucleotide + ATP + H(+) = diphosphate + NAD(+) [RHEA:21360]

Sub-pathway: NAD(+) from deamido-NAD(+) (L-Gln route)
Step 1 of 1: NAD(+) synthase (glutamine-hydrolyzing) (EC 6.3.5.1). Genes: Nadsyn1 (A0A8C6QA80)
  deamido-NAD(+) + L-glutamine + ATP + H2O = L-glutamate + AMP + diphosphate + NAD(+) + H(+) [RHEA:24384]

Pathway: NAD(+) biosynthesis (cofactor biosynthesis) in Nannospalax galili.
